Gluconeogenesis in Leifsonia xyli subsp. xyli str. CTCB07

Class: Carbohydrate biosynthesis. Proteins placed by automatic annotation (unreviewed entries).

Member: fructose-bisphosphatase (EC 3.1.3.11). Genes: Lxx16670 (Q6ADV4)
  beta-D-fructose 1,6-bisphosphate + H2O = beta-D-fructose 6-phosphate + phosphate [RHEA:11064]
Member: pyruvate carboxylase (EC 6.4.1.1). Genes: pycA (Lxx15470, Q6AE43)
  hydrogencarbonate + pyruvate + ATP = oxaloacetate + ADP + phosphate + H(+) [RHEA:20844]
